# polyamine metabolism > degradation > polyamin oxidase

Organism: Eucalyptus grandis
Source: MapMan bin assignment (MapMan 3, Phytozome 201)

Genes assigned to this bin (1):
- LOC104455974 (polyamine oxidase 1)

Identifier: 22.2.1
Parent bin: polyamine metabolism > degradation
